Organism: Solanum lycopersicum
Source: MapMan bin assignment (MapMan store resource 539)

Genes assigned to this bin (1):
- ABC1K1 (ABC1-like kinase 1)

MapMan bin: Coenzyme metabolism > prenylquinone biosynthesis > plastoquinone biosynthesis > accessory protein activities > regulatory protein (PGR6) of plastoquinone homeostasis
Identifier: 7.8.4.3.1
Parent bin: Coenzyme metabolism > prenylquinone biosynthesis > plastoquinone biosynthesis > accessory protein activities
